Glycerol degradation via glycerol kinase pathway in Xylanimonas oleitrophica

Class: Polyol metabolism. Proteins placed by automatic annotation (unreviewed entries).

Sub-pathway: sn-glycerol 3-phosphate from glycerol
Step 1 of 1: glycerol kinase (EC 2.7.1.30). Genes: glpK (DNL40_11170, A0A2W5YE65)
  glycerol + ATP = sn-glycerol 3-phosphate + ADP + H(+) [RHEA:21644]
